Pathway: Biosynthesis of unsaturated fatty acids - Aotus nancymaae (Ma's night monkey)
KEGG pathway anan01040
Organism: Aotus nancymaae (Ma's night monkey) (Eukaryotes > Animals > Mammals > Primates)
Derived from the reference map by orthology, which does not show that the pathway is active here.
Class: Metabolism > Lipid metabolism

## beta-Oxidation, peroxisome, VLCFA (module M00861, complete in this genome)
(1) (6Z,9Z,12Z,15Z,18Z,21Z)-Tetracosahexaenoyl-CoA => (2E,6Z,9Z,12Z,15Z,18Z,21Z)-Tetracosaheptaenoyl-CoA. (6Z,9Z,12Z,15Z,18Z,21Z)-Tetracosahexaenoyl-CoA + Oxygen <=> (2E,6Z,9Z,12Z,15Z,18Z,21Z)-Tetracosaheptaenoyl-CoA + Hydrogen peroxide (R07934, EC 1.3.3.6). Catalysed by acyl-CoA oxidase: ACOX1 (105718106), ACOX3 (105731651).
(2) (2E,6Z,9Z,12Z,15Z,18Z,21Z)-Tetracosaheptaenoyl-CoA => (3R,6Z,9Z,12Z,15Z,18Z,21Z)-3-Hydroxytetracosahexaenoyl-CoA. (3R,6Z,9Z,12Z,15Z,18Z,21Z)-3-Hydroxytetracosahexaenoyl-CoA <=> (2E,6Z,9Z,12Z,15Z,18Z,21Z)-Tetracosaheptaenoyl-CoA + H2O (R07935, EC 4.2.1.119). Catalysed by (3R)-3-hydroxyacyl-CoA dehydrogenase / 3a,7a,12a-trihydroxy-5b-cholest-24-enoyl-CoA hydratase / enoyl-CoA hydratase 2: HSD17B4 (105714568).
(3) (3R,6Z,9Z,12Z,15Z,18Z,21Z)-3-Hydroxytetracosahexaenoyl-CoA => (6Z,9Z,12Z,15Z,18Z,21Z)-3-Oxotetracosahexaenoyl-CoA. (3R,6Z,9Z,12Z,15Z,18Z,21Z)-3-Hydroxytetracosahexaenoyl-CoA + NAD+ <=> (6Z,9Z,12Z,15Z,18Z,21Z)-3-Oxotetracosahexaenoyl-CoA + NADH + H+ (R07936, EC 1.1.1.-). Catalysed by (3R)-3-hydroxyacyl-CoA dehydrogenase / 3a,7a,12a-trihydroxy-5b-cholest-24-enoyl-CoA hydratase / enoyl-CoA hydratase 2: HSD17B4.
(4) (6Z,9Z,12Z,15Z,18Z,21Z)-3-Oxotetracosahexaenoyl-CoA => (4Z,7Z,10Z,13Z,16Z,19Z)-Docosahexaenoyl-CoA. (4Z,7Z,10Z,13Z,16Z,19Z)-Docosahexaenoyl-CoA + Acetyl-CoA <=> CoA + (6Z,9Z,12Z,15Z,18Z,21Z)-3-Oxotetracosahexaenoyl-CoA (R07937, EC 2.3.1.16, 2.3.1.176). Catalysed by acetyl-CoA acyltransferase 1: ACAA1 (105719555); sterol carrier protein 2: SCP2 (105705042).
(5) New starting compound: (6Z,9Z,12Z,15Z,18Z)-Tetracosapentaenoyl-CoA => (2E,6Z,9Z,12Z,15Z,18Z)-Tetracosahexaenoyl-CoA. (6Z,9Z,12Z,15Z,18Z)-Tetracosapentaenoyl-CoA + Oxygen <=> (2E,6Z,9Z,12Z,15Z,18Z)-Tetracosahexaenoyl-CoA + Hydrogen peroxide (R07950, EC 1.3.3.6). Catalysed by acyl-CoA oxidase: ACOX1, ACOX3.
(6) (2E,6Z,9Z,12Z,15Z,18Z)-Tetracosahexaenoyl-CoA => (3R,6Z,9Z,12Z,15Z,18Z)-3-Hydroxytetracosapentaenoyl-CoA. (3R,6Z,9Z,12Z,15Z,18Z)-3-Hydroxytetracosapentaenoyl-CoA <=> (2E,6Z,9Z,12Z,15Z,18Z)-Tetracosahexaenoyl-CoA + H2O (R07951, EC 4.2.1.119). Catalysed by (3R)-3-hydroxyacyl-CoA dehydrogenase / 3a,7a,12a-trihydroxy-5b-cholest-24-enoyl-CoA hydratase / enoyl-CoA hydratase 2: HSD17B4.
(7) (3R,6Z,9Z,12Z,15Z,18Z)-3-Hydroxytetracosapentaenoyl-CoA => (6Z,9Z,12Z,15Z,18Z)-3-Oxotetracosapentaenoyl-CoA. (3R,6Z,9Z,12Z,15Z,18Z)-3-Hydroxytetracosapentaenoyl-CoA + NAD+ <=> (6Z,9Z,12Z,15Z,18Z)-3-Oxotetracosapentaenoyl-CoA + NADH + H+ (R07952, EC 1.1.1.-). Catalysed by (3R)-3-hydroxyacyl-CoA dehydrogenase / 3a,7a,12a-trihydroxy-5b-cholest-24-enoyl-CoA hydratase / enoyl-CoA hydratase 2: HSD17B4.
(8) (6Z,9Z,12Z,15Z,18Z)-3-Oxotetracosapentaenoyl-CoA => (4Z,7Z,10Z,13Z,16Z)-Docosapentaenoyl-CoA. (4Z,7Z,10Z,13Z,16Z)-Docosapentaenoyl-CoA + Acetyl-CoA <=> CoA + (6Z,9Z,12Z,15Z,18Z)-3-Oxotetracosapentaenoyl-CoA (R07953, EC 2.3.1.16, 2.3.1.176). Catalysed by acetyl-CoA acyltransferase 1: ACAA1; sterol carrier protein 2: SCP2.

## Further reactions
- (4Z,7Z,10Z,13Z,16Z,19Z)-Docosahexaenoyl-CoA => (4Z,7Z,10Z,13Z,16Z,19Z)-Docosahexaenoic acid. (4Z,7Z,10Z,13Z,16Z,19Z)-Docosahexaenoyl-CoA + H2O <=> CoA + (4Z,7Z,10Z,13Z,16Z,19Z)-Docosahexaenoic acid (R08180, EC 3.1.2.2). Catalysed by acyl-coenzyme A thioesterase 1/2/4: ACOT4 (105707298).
- Palmitoyl-CoA => Hexadecanoic acid. Palmitoyl-CoA + H2O <=> CoA + Hexadecanoic acid (R01274, EC 3.1.2.2). Catalysed by acyl-coenzyme A thioesterase 1/2/4: ACOT4; acyl-coenzyme A thioesterase 7: ACOT7 (105731798).
- Palmitoyl-CoA => 3-Oxostearoyl-CoA + CO2 + CoA. Malonyl-CoA + Palmitoyl-CoA <=> 3-Oxostearoyl-CoA + CoA + CO2 (R07758, EC 2.3.1.199). Catalysed by elongation of very long chain fatty acids protein 6: ELOVL6 (105706304).
- 3-Oxostearoyl-CoA + NADPH + H+ => NADP+ + 3-Hydroxyoctadecanoyl-CoA. 3-Oxostearoyl-CoA + NADPH + H+ <=> 3-Hydroxyoctadecanoyl-CoA + NADP+ (R07759, EC 1.1.1.330). Catalysed by 17beta-estradiol 17-dehydrogenase / very-long-chain 3-oxoacyl-CoA reductase: HSD17B12 (105717300).
- 3-Hydroxyoctadecanoyl-CoA => (2E)-Octadecenoyl-CoA. 3-Hydroxyoctadecanoyl-CoA <=> (2E)-Octadecenoyl-CoA + H2O (R07760, EC 4.2.1.134). Catalysed by very-long-chain (3R)-3-hydroxyacyl-CoA dehydratase: HACD4 (105715579), HACD3 (105718711), HACD1 (105726139), HACD2 (105733671).
- NADPH + H+ + (2E)-Octadecenoyl-CoA => Stearoyl-CoA. (2E)-Octadecenoyl-CoA + NADPH + H+ <=> Stearoyl-CoA + NADP+ (R07761, EC 1.3.1.93). Catalysed by very-long-chain enoyl-CoA reductase: TECR (105720978).
- Stearoyl-CoA => Oleoyl-CoA. Stearoyl-CoA + 2 Ferrocytochrome b5 + Oxygen + 2 H+ <=> Oleoyl-CoA + 2 Ferricytochrome b5 + 2 H2O (R02222, EC 1.14.19.1). Catalysed by stearoyl-CoA desaturase (Delta-9 desaturase): SCD (105708218), SCD5 (105713359).
- Oleoyl-CoA => (9Z)-Octadecenoic acid. Oleoyl-CoA + H2O <=> CoA + (9Z)-Octadecenoic acid (R08176, EC 3.1.2.2). Catalysed by acyl-coenzyme A thioesterase 1/2/4: ACOT4; acyl-coenzyme A thioesterase 7: ACOT7.
- Linoleoyl-CoA => gamma-Linolenoyl-CoA. Linoleoyl-CoA + 2 Ferrocytochrome b5 + Oxygen + 2 H+ <=> gamma-Linolenoyl-CoA + 2 Ferricytochrome b5 + 2 H2O (R03814, EC 1.14.19.3). Catalysed by acyl-CoA 6-desaturase (Delta-6 desaturase): FADS2 (105718627).
- gamma-Linolenoyl-CoA => (6Z,9Z,12Z)-Octadecatrienoic acid. gamma-Linolenoyl-CoA + H2O <=> CoA + (6Z,9Z,12Z)-Octadecatrienoic acid (R08181, EC 3.1.2.2). Catalysed by acyl-coenzyme A thioesterase 1/2/4: ACOT4; acyl-coenzyme A thioesterase 7: ACOT7.
- Linoleoyl-CoA => Linoleate. Linoleoyl-CoA + H2O <=> CoA + Linoleate (R08177, EC 3.1.2.2). Catalysed by acyl-coenzyme A thioesterase 1/2/4: ACOT4; acyl-coenzyme A thioesterase 7: ACOT7.
- (9Z,12Z,15Z)-Octadecatrienoyl-CoA => (6Z,9Z,12Z,15Z)-Octadecatetraenoyl-CoA. (9Z,12Z,15Z)-Octadecatrienoyl-CoA + 2 Ferrocytochrome b5 + Oxygen + 2 H+ <=> (6Z,9Z,12Z,15Z)-Octadecatetraenoyl-CoA + 2 Ferricytochrome b5 + 2 H2O (R07933, EC 1.14.19.3). Catalysed by acyl-CoA 6-desaturase (Delta-6 desaturase): FADS2.
- (9Z,12Z,15Z)-Octadecatrienoyl-CoA => (9Z,12Z,15Z)-Octadecatrienoic acid. (9Z,12Z,15Z)-Octadecatrienoyl-CoA + H2O <=> CoA + (9Z,12Z,15Z)-Octadecatrienoic acid (R08178, EC 3.1.2.2). Catalysed by acyl-coenzyme A thioesterase 1/2/4: ACOT4; acyl-coenzyme A thioesterase 7: ACOT7.
- Oleoyl-CoA => (6Z,9Z)-Octadecadienoyl-CoA. Oleoyl-CoA + 2 Ferrocytochrome b5 + Oxygen + 2 H+ <=> (6Z,9Z)-Octadecadienoyl-CoA + 2 Ferricytochrome b5 + 2 H2O (R12167, EC 1.14.19.3). Catalysed by acyl-CoA 6-desaturase (Delta-6 desaturase): FADS2.
- Stearoyl-CoA => Octadecanoic acid. Stearoyl-CoA + H2O <=> CoA + Octadecanoic acid (R08174, EC 3.1.2.2). Catalysed by acyl-coenzyme A thioesterase 1/2/4: ACOT4; acyl-coenzyme A thioesterase 7: ACOT7.
- Eicosanoyl-CoA => Icosanoic acid. Eicosanoyl-CoA + H2O <=> CoA + Icosanoic acid (R08175, EC 3.1.2.2). Catalysed by acyl-coenzyme A thioesterase 1/2/4: ACOT4.
- (9Z,12Z,15Z,18Z,21Z)-Tetracosapentaenoyl-CoA => (6Z,9Z,12Z,15Z,18Z,21Z)-Tetracosahexaenoyl-CoA. (9Z,12Z,15Z,18Z,21Z)-Tetracosapentaenoyl-CoA + 2 Ferrocytochrome b5 + Oxygen + 2 H+ <=> (6Z,9Z,12Z,15Z,18Z,21Z)-Tetracosahexaenoyl-CoA + 2 Ferricytochrome b5 + 2 H2O (R11110, EC 1.14.19.3). Catalysed by acyl-CoA 6-desaturase (Delta-6 desaturase): FADS2.
- (9Z,12Z,15Z,18Z)-Tetracosatetraenoyl-CoA => (6Z,9Z,12Z,15Z,18Z)-Tetracosapentaenoyl-CoA. (9Z,12Z,15Z,18Z)-Tetracosatetraenoyl-CoA + 2 Ferrocytochrome b5 + Oxygen + 2 H+ <=> (6Z,9Z,12Z,15Z,18Z)-Tetracosapentaenoyl-CoA + 2 Ferricytochrome b5 + 2 H2O (R11111, EC 1.14.19.3). Catalysed by acyl-CoA 6-desaturase (Delta-6 desaturase): FADS2.
- Icosenoyl-CoA => (8Z,11Z)-Icosadienoyl-CoA. Icosenoyl-CoA + 2 Ferrocytochrome b5 + Oxygen + 2 H+ <=> (8Z,11Z)-Icosadienoyl-CoA + 2 Ferricytochrome b5 + 2 H2O (R12168, EC 1.14.19.3). Catalysed by acyl-CoA 6-desaturase (Delta-6 desaturase): FADS2.
- (8Z,11Z)-Icosadienoyl-CoA => (5Z,8Z,11Z)-Icosatrienoyl-CoA. (8Z,11Z)-Icosadienoyl-CoA + 2 Ferrocytochrome b5 + Oxygen + 2 H+ <=> (5Z,8Z,11Z)-Icosatrienoyl-CoA + 2 Ferricytochrome b5 + 2 H2O (R12169, EC 1.14.19.44). Catalysed by acyl-CoA (8-3)-desaturase (Delta-5 desaturase): FADS1 (105718626).
- (11Z,14Z,17Z)-Icosatrienoyl-CoA => (8Z,11Z,14Z,17Z)-Icosatetraenoyl-CoA. (11Z,14Z,17Z)-Icosatrienoyl-CoA + 2 Ferrocytochrome b5 + Oxygen + 2 H+ <=> (8Z,11Z,14Z,17Z)-Icosatetraenoyl-CoA + 2 Ferricytochrome b5 + 2 H2O (R12170, EC 1.14.19.3). Catalysed by acyl-CoA 6-desaturase (Delta-6 desaturase): FADS2.
- (8Z,11Z,14Z,17Z)-Icosatetraenoyl-CoA => (5Z,8Z,11Z,14Z,17Z)-Icosapentaenoyl-CoA. (8Z,11Z,14Z,17Z)-Icosatetraenoyl-CoA + 2 Ferrocytochrome b5 + Oxygen + 2 H+ <=> (5Z,8Z,11Z,14Z,17Z)-Icosapentaenoyl-CoA + 2 Ferricytochrome b5 + 2 H2O (R11060, EC 1.14.19.44). Catalysed by acyl-CoA (8-3)-desaturase (Delta-5 desaturase): FADS1.
- (5Z,8Z,11Z,14Z,17Z)-Icosapentaenoyl-CoA => (5Z,8Z,11Z,14Z,17Z)-Icosapentaenoic acid. (5Z,8Z,11Z,14Z,17Z)-Icosapentaenoyl-CoA + H2O <=> CoA + (5Z,8Z,11Z,14Z,17Z)-Icosapentaenoic acid (R08179, EC 3.1.2.2). Catalysed by acyl-coenzyme A thioesterase 1/2/4: ACOT4.
- (11Z,14Z)-Icosadienoyl-CoA => 8,11,14-Eicosatrienoyl-CoA. (11Z,14Z)-Icosadienoyl-CoA + 2 Ferrocytochrome b5 + Oxygen + 2 H+ <=> 8,11,14-Eicosatrienoyl-CoA + 2 Ferricytochrome b5 + 2 H2O (R12171, EC 1.14.19.3). Catalysed by acyl-CoA 6-desaturase (Delta-6 desaturase): FADS2.
- 8,11,14-Eicosatrienoyl-CoA => Dihomo-gamma-linolenate. 8,11,14-Eicosatrienoyl-CoA + H2O <=> CoA + Dihomo-gamma-linolenate (R08182, EC 3.1.2.2). Catalysed by acyl-coenzyme A thioesterase 1/2/4: ACOT4.
- 8,11,14-Eicosatrienoyl-CoA => Arachidonyl-CoA. 8,11,14-Eicosatrienoyl-CoA + 2 Ferrocytochrome b5 + Oxygen + 2 H+ <=> Arachidonyl-CoA + 2 Ferricytochrome b5 + 2 H2O (R11059, EC 1.14.19.44). Catalysed by acyl-CoA (8-3)-desaturase (Delta-5 desaturase): FADS1.
- Arachidonyl-CoA => Arachidonate. Arachidonyl-CoA + H2O <=> CoA + Arachidonate (R08183, EC 3.1.2.2). Catalysed by acyl-coenzyme A thioesterase 1/2/4: ACOT4.
- Palmitoyl-CoA => Sapienoyl-CoA. Palmitoyl-CoA + 2 Ferrocytochrome b5 + Oxygen + 2 H+ <=> Sapienoyl-CoA + 2 Ferricytochrome b5 + 2 H2O (R12172, EC 1.14.19.3). Catalysed by acyl-CoA 6-desaturase (Delta-6 desaturase): FADS2.
- Palmitoyl-CoA => Palmitoleoyl-CoA. Palmitoyl-CoA + 2 Ferrocytochrome b5 + Oxygen + 2 H+ <=> Palmitoleoyl-CoA + 2 Ferricytochrome b5 + 2 H2O (R12173, EC 1.14.19.1). Catalysed by stearoyl-CoA desaturase (Delta-9 desaturase): SCD, SCD5.

## Other genes on the map
- ELOVL2 (105708738): elongation of very long chain fatty acids protein 2 [K10205; EC 2.3.1.199]
- ELOVL5 (105709598): elongation of very long chain fatty acids protein 5 [K10244; EC 2.3.1.199]
- ELOVL1 (105705083): elongation of very long chain fatty acids protein 1 [K10247; EC 2.3.1.199]
- ELOVL3 (105708140): elongation of very long chain fatty acids protein 3 [K10248; EC 2.3.1.199]
- ELOVL4 (105730554): elongation of very long chain fatty acids protein 4 [K10249; EC 2.3.1.199]
- ELOVL7 (105720638): elongation of very long chain fatty acids protein 7 [K10250; EC 2.3.1.199]

## Modules complete in this genome
- Fatty acid elongation in endoplasmic reticulum (M00415)
- beta-Oxidation, peroxisome, VLCFA (M00861)
